A KEGG organism pathway
Organism: Rhizobium rosettiformans (Prokaryotes > Bacteria > Alphaproteobacteria > Rhizobium)
Derived from the reference map by orthology, which does not show that the pathway is active here.

Genes
* D4A92_02510: MBOAT family protein [K19294]
* cysE (D4A92_16790): serine O-acetyltransferase [K00640; EC 2.3.1.30]
* D4A92_22615: sugar transferase [K25902]
* D4A92_22695: glucuronosyltransferase [K25903]
* D4A92_22700: glucuronosyltransferase [K25904]

The pathway described above: Exopolysaccharide biosynthesis - Rhizobium rosettiformans
KEGG pathway rros00543
Class: Metabolism > Glycan biosynthesis and metabolism

Extracellular polysaccharides or exopolysaccharides (EPS) are diverse macromolecules synthesized by microorganisms and secreted into the surrounding environment. Major parts of biofilms for bacterial communities are formed by exopolysaccharides, such as colonic acid, alginate, Psl polysaccharide, poly-N-acetyl-glucosamine and vibrio polysaccharide. Other examples of EPSs include amylovoran and stewartan in plant-pathogenic bacteria, as well as industrially used xanthan.
